Glycogen metabolism in Tychaedon coryphoeus

Class: Glycan biosynthesis. Proteins placed by automatic annotation (unreviewed entries).

Other members. Genes: Phkb (CERCOR_R06395, A0A851QRP4), Phka2 (CERCOR_R02050, A0A851QUW5), Phka1 (CERCOR_R06772, A0A851RDR8)
